Protein translocation > peroxisome > importomer translocation system > receptor monoubiquitination system
Zea mays, MapMan bin assignment (MapMan store resource 537)

Identifier: 23.4.1.3
Parent bin: Protein translocation > peroxisome > importomer translocation system
Child terms with annotated genes: Protein translocation > peroxisome > importomer translocation system > receptor monoubiquitination system > ubiquitin conjugating component Pex4 (2); Protein translocation > peroxisome > importomer translocation system > receptor monoubiquitination system > ubiquitin ligase component Pex12 (1); Protein translocation > peroxisome > importomer translocation system > receptor monoubiquitination system > membrane anchor component Pex22 (3)

Protein translocation > peroxisome > importomer translocation system > receptor monoubiquitination system > ubiquitin conjugating component Pex4 (2):
LOC100191818, LOC109939987

Protein translocation > peroxisome > importomer translocation system > receptor monoubiquitination system > ubiquitin ligase component Pex12 (1):
Zm00001d032773

Protein translocation > peroxisome > importomer translocation system > receptor monoubiquitination system > membrane anchor component Pex22 (3):
- LOC100276441 (Peroxisome biogenesis protein 22)
- LOC100276098 (uncharacterized LOC100276098)
- LOC100276371 (uncharacterized LOC100276371)
